Organism: Gemmata obscuriglobus. Proteins placed by automatic annotation (unreviewed entries).

Sub-pathway: FAD from FMN
Step 1 of 1: FAD synthase (EC 2.7.7.2); riboflavin kinase (EC 2.7.1.26). Genes: C1280_33975 (A0A2Z3H406)
  FMN + ATP + H(+) = FAD + diphosphate [RHEA:17237]
  riboflavin + ATP = FMN + ADP + H(+) [RHEA:14357]

Pathway: FAD biosynthesis (cofactor biosynthesis) in Gemmata obscuriglobus.
